Carbohydrate-active enzymes of one genome, by CAZy family (locus or protein name [GenBank protein]).
Glycoside Hydrolases (GH) in 3 proteins; GlycosylTransferases (GT) in 24 proteins; Carbohydrate Esterases (CE) in 1 proteins; Carbohydrate-Binding Modules (CBM) in 2 proteins

GH23 (1): RC24_03710 [ALW42155.1]
GH23+CBM50 (1): RC24_02925 [ALW41080.1]
GHnc (1): RC24_07035 [ALW41827.1]
GT2 (5): RC24_05245 [ALW41499.1]; RC24_05210 [ALW41492.1]; RC24_05175 [ALW41487.1]; RC24_06615 [ALW41749.1]; RC24_05140 [ALW41480.1]
GT2+CBM47 (1): RC24_06605 [ALW41748.1]
GT4 (3): RC24_05125 [ALW41477.1]; RC24_05135 [ALW41479.1]; RC24_05145 [ALW41481.1]
GT9 (2): RC24_05250 [ALW41500.1]; RC24_05165 [ALW41485.1]
GT19 (1): RC24_01600 [ALW40825.1]
GT25 (1): RC24_05230 [ALW41496.1]
GT28 (1): RC24_04710 [ALW41397.1]
GT30 (1): RC24_03105 [ALW41114.1]
GT51 (1): RC24_02305 [ALW40962.1]
GT66 (1): RC24_05130 [ALW41478.1]
GT82 (1): RC24_05225 [ALW41495.1]
GT107+GT107 (1): RC24_06445 [ALW41726.1]
GT119 (2): RC24_05915 [ALW41629.1]; RC24_04705 [ALW41396.1]
GTnc (3): RC24_06025 [ALW41649.1]; RC24_06620 [ALW41750.1]; RC24_05235 [ALW41497.1]
CE11 (1): RC24_00480 [ALW40629.1]

The entry described above is Campylobacter jejuni CJ677CC100.